Organism: Rattus norvegicus (translated from human by orthology)

Regulation collected from pathway and interaction resources:
- Csnk2a1 (Casein kinase II subunit alpha) acts on [this gene product] [PhosphoSite, iPTMnet; PMID 19065266]
- Gpr37 (Prosaposin receptor GPR37) acts on [this gene product] [Cellinker; PMID 28298427]
- Marchf8 inhibits [this gene product] [SIGNOR; PMID 21757542]
- Myc (Myc proto-oncogene protein) activates [this gene product] [SPIKE; PMID 17093053]
- Signalling regulators without a cited paper, each activates [this gene product]: A6JXQ0 [Wang]
- E2f4 regulates transcription of [this gene product] [ENCODE-proximal, HTRIdb, ReMap, RegNetwork, TRED, DoRothEA confidence B; PMID 17531812]
- Foxp3 regulates transcription of [this gene product] [HTRIdb; PMID 20554955]
- Sp1 (Transcription factor Sp1) induces transcription of [this gene product] [ExTRI, GEREDB, ReMap, TRRUST, DoRothEA confidence B; PMID 17023546]
- Binding partners, no direction known: A1L115 [HINT, HPRD; PMID 38582862, 38589439, 15458438]; Egfr [HINT, HPRD, InnateDB, SPIKE; PMID 15657067, 16799092, 17145710]; Icam1 [HPRD, InnateDB; PMID 12716892]; Itgb1 [Adhesome, HPRD, InnateDB, SPIKE; PMID 10671548, 11507094, 12181350, 16189514]; Slc7a11 [BioGRID, HINT, HPRD, HuRI, KEGG, SPIKE; PMID 34709416, 33016372, 34880232, 35352032, 11406111, 12235164, 16189514]; Slc7a5 [BioGRID, HINT, HPRD, IntAct, KEGG; PMID 9829974, 30867591, 31160781, 33758168, 35271311, 11311135]; Slc7a8 [HINT, HPRD, HuRI; PMID 33298890, 33961781, 34848541, 36310334, 11311135]; Tlcd3a [HPRD, Lit-BM-17; PMID 12270127]

Target: Slc3a2
Identifier: A0A0H2UHQ0